Receptor: c5ar1
Organism: Danio rerio
Protein name: C5a anaphylatoxin chemotactic receptor 1

Ligands in cell-cell communication lists:
- c3a.1: listed by ConnectomeDB2025; inferred from the human pair; PMID 11773063
- c5: listed by ConnectomeDB2025; inferred from the human pair; PMID 10602324, 11773063, 15661745
- rps19: listed by ConnectomeDB2025; inferred from the human pair; PMID 11733378